Pathway: Valine, leucine and isoleucine biosynthesis - Clavibacter zhangzhiyongii
KEGG pathway czh00290
Organism: Clavibacter zhangzhiyongii (Prokaryotes > Bacteria > Actinomycetota > Clavibacter)
The steps and any description are KEGG's general ones. This genome's genes are matched to them by orthology.
Class: Metabolism > Amino acid metabolism

Valine/isoleucine biosynthesis, pyruvate => valine / 2-oxobutanoate => isoleucine (module M00019, complete in this genome):
(1) Pyruvate => (S)-2-Acetolactate. (S)-2-Acetolactate + CO2 <=> 2 Pyruvate (R00226, EC 2.2.1.6). Catalysed by acetolactate synthase I/II/III large subunit: H9X71_05100; acetolactate synthase I/III small subunit: ilvN (H9X71_05105).
(2) (S)-2-Acetolactate <=> 3-Hydroxy-3-methyl-2-oxobutanoic acid (R05071, EC 1.1.1.86). Catalysed by ketol-acid reductoisomerase: ilvC (H9X71_05110).
(3) 3-Hydroxy-3-methyl-2-oxobutanoic acid <=> (R)-2,3-Dihydroxy-3-methylbutanoate. (R)-2,3-Dihydroxy-3-methylbutanoate + NADP+ <=> 3-Hydroxy-3-methyl-2-oxobutanoic acid + NADPH + H+ (R04440, EC 1.1.1.86). Catalysed by ketol-acid reductoisomerase: ilvC.
- Alternative to steps 2-3: (S)-2-Acetolactate => (R)-2,3-Dihydroxy-3-methylbutanoate. (R)-2,3-Dihydroxy-3-methylbutanoate + NADP+ <=> (S)-2-Acetolactate + NADPH + H+ (R04439, EC 1.1.1.86). Catalysed by ketol-acid reductoisomerase: ilvC.
(4) (R)-2,3-Dihydroxy-3-methylbutanoate => 3-Methyl-2-oxobutanoic acid. (R)-2,3-Dihydroxy-3-methylbutanoate <=> 3-Methyl-2-oxobutanoic acid + H2O (R04441, EC 4.2.1.9). Catalysed by dihydroxy-acid dehydratase: ilvD (H9X71_05095).
(5) 3-Methyl-2-oxobutanoic acid => L-Valine. L-Valine + 2-Oxoglutarate <=> 3-Methyl-2-oxobutanoic acid + L-Glutamate (R01214, EC 2.6.1.42). Catalysed by branched-chain amino acid aminotransferase: H9X71_05155.
(6) New starting compound: 2-Oxobutanoate => (S)-2-Aceto-2-hydroxybutanoate. Pyruvate + 2-Oxobutanoate <=> (S)-2-Aceto-2-hydroxybutanoate + CO2 (R08648, EC 2.2.1.6). Catalysed by acetolactate synthase I/II/III large subunit: H9X71_05100; acetolactate synthase I/III small subunit: ilvN.
(7) (S)-2-Aceto-2-hydroxybutanoate <=> (R)-3-Hydroxy-3-methyl-2-oxopentanoate (R05069, EC 1.1.1.86). Catalysed by ketol-acid reductoisomerase: ilvC.
(8) (R)-3-Hydroxy-3-methyl-2-oxopentanoate <=> (R)-2,3-Dihydroxy-3-methylpentanoate. (R)-2,3-Dihydroxy-3-methylpentanoate + NADP+ <=> (R)-3-Hydroxy-3-methyl-2-oxopentanoate + NADPH + H+ (R05068, EC 1.1.1.86). Catalysed by ketol-acid reductoisomerase: ilvC.
(9) (R)-2,3-Dihydroxy-3-methylpentanoate => (S)-3-Methyl-2-oxopentanoic acid. (R)-2,3-Dihydroxy-3-methylpentanoate <=> (S)-3-Methyl-2-oxopentanoic acid + H2O (R05070, EC 4.2.1.9). Catalysed by dihydroxy-acid dehydratase: ilvD.
(10) (S)-3-Methyl-2-oxopentanoic acid => L-Isoleucine. L-Isoleucine + 2-Oxoglutarate <=> (S)-3-Methyl-2-oxopentanoic acid + L-Glutamate (R02199, EC 2.6.1.42). Catalysed by branched-chain amino acid aminotransferase: H9X71_05155.

Leucine biosynthesis, 2-oxoisovalerate => 2-oxoisocaproate (module M00432, complete in this genome):
(1) 3-Methyl-2-oxobutanoic acid + Acetyl-CoA => alpha-Isopropylmalate. alpha-Isopropylmalate + CoA <=> Acetyl-CoA + 3-Methyl-2-oxobutanoic acid + H2O (R01213, EC 2.3.3.13). Catalysed by 2-isopropylmalate synthase: leuA (H9X71_07540).
(2) alpha-Isopropylmalate <=> (2R,3S)-3-Isopropylmalate. alpha-Isopropylmalate <=> 2-Isopropylmaleate + H2O (R03968, EC 4.2.1.33). Catalysed by 3-isopropylmalate/(R)-2-methylmalate dehydratase large subunit: leuC (H9X71_06365); 3-isopropylmalate/(R)-2-methylmalate dehydratase small subunit: leuD (H9X71_06370). Then: (2R,3S)-3-Isopropylmalate <=> 2-Isopropylmaleate + H2O (R04001, EC 4.2.1.33). Catalysed by 3-isopropylmalate/(R)-2-methylmalate dehydratase large subunit: leuC; 3-isopropylmalate/(R)-2-methylmalate dehydratase small subunit: leuD.
(3) (2R,3S)-3-Isopropylmalate => 4-Methyl-2-oxopentanoate. (2R,3S)-3-Isopropylmalate + NAD+ <=> (2S)-2-Isopropyl-3-oxosuccinate + NADH + H+ (R04426, EC 1.1.1.85). Catalysed by 3-isopropylmalate dehydrogenase: H9X71_05150. Then: 4-Methyl-2-oxopentanoate + CO2 <=> (2S)-2-Isopropyl-3-oxosuccinate (R01652). Non-enzymatic.

Isoleucine biosynthesis, pyruvate => 2-oxobutanoate (module M00535, partly present):
(1) Pyruvate => (R)-2-Methylmalate. Reaction R07399. No gene is listed for this step.
(2) (R)-2-Methylmalate => 2-Methylmaleate. (R)-2-Methylmalate <=> 2-Methylmaleate + H2O (R03896, EC 4.2.1.35). Catalysed by 3-isopropylmalate/(R)-2-methylmalate dehydratase large subunit: leuC; 3-isopropylmalate/(R)-2-methylmalate dehydratase small subunit: leuD.
(3) 2-Methylmaleate => D-erythro-3-Methylmalate. 2-Methylmaleate + H2O <=> D-erythro-3-Methylmalate (R03898, EC 4.2.1.35). Catalysed by 3-isopropylmalate/(R)-2-methylmalate dehydratase large subunit: leuC; 3-isopropylmalate/(R)-2-methylmalate dehydratase small subunit: leuD.
(4) D-erythro-3-Methylmalate => 2-Oxobutanoate. 2-Oxobutanoate + CO2 + NADH + H+ <=> D-erythro-3-Methylmalate + NAD+ (R00994, EC 1.1.1.85). Catalysed by 3-isopropylmalate dehydrogenase: H9X71_05150.

Further reactions:
- L-Threonine => 2-Oxobutanoate. L-Threonine <=> 2-Oxobutanoate + Ammonia (R00996, EC 4.3.1.19). Catalysed by threonine dehydratase: H9X71_11325.
- L-Leucine <=> 4-Methyl-2-oxopentanoate. L-Leucine + 2-Oxoglutarate <=> 4-Methyl-2-oxopentanoate + L-Glutamate (R01090, EC 2.6.1.42). Catalysed by branched-chain amino acid aminotransferase: H9X71_05155.

Modules complete in this genome:
- Valine/isoleucine biosynthesis, pyruvate => valine / 2-oxobutanoate => isoleucine (M00019)
- Isoleucine biosynthesis, threonine => 2-oxobutanoate => isoleucine (M00570)
- Leucine biosynthesis, 2-oxoisovalerate => 2-oxoisocaproate (M00432)
